# Protein homeostasis > autophagy > nucleation complexes > complex-I component ATG14

Organism: Phyllostachys edulis
Source: MapMan bin assignment (PLAZA 5.0)

Genes assigned to this bin (6):
- PH02Gene03556
- PH02Gene06706
- PH02Gene18201
- PH02Gene47450
- PH02Gene49587
- PH02Gene51380

Identifier: 19.3.2.5
Parent bin: Protein homeostasis > autophagy > nucleation complexes
